L-proline biosynthesis in Aurantiacibacter luteus

Class: Amino-acid biosynthesis. Proteins placed by automatic annotation (unreviewed entries).

Sub-pathway: L-glutamate 5-semialdehyde from L-glutamate
Step 1 of 2: glutamate 5-kinase (EC 2.7.2.11). Genes: proB (AAW00_12280, A0A0G9MTI2)
  L-glutamate + ATP = L-glutamyl 5-phosphate + ADP [RHEA:14877]
Step 2 of 2: glutamate-5-semialdehyde dehydrogenase (EC 1.2.1.41). Genes: proA (AAW00_08930, A0A0G9MYJ6)
  L-glutamate 5-semialdehyde + phosphate + NADP(+) = L-glutamyl 5-phosphate + NADPH + H(+) [RHEA:19541]

Sub-pathway: L-proline from L-glutamate 5-semialdehyde
Step 1 of 1: pyrroline-5-carboxylate reductase (EC 1.5.1.2). Genes: proC (AAW00_12250, A0A0G9MTH8)
  L-proline + NADP(+) = (S)-1-pyrroline-5-carboxylate + NADPH + 2 H(+) [RHEA:14109]
  L-proline + NAD(+) = (S)-1-pyrroline-5-carboxylate + NADH + 2 H(+) [RHEA:14105]
